# Acarbose and validamycin biosynthesis - Collinsella stercoris
KEGG pathway cstc00525
Organism: Collinsella stercoris (Prokaryotes > Bacteria > Actinomycetota > Collinsella)
Derived from the reference map by orthology, which does not show that the pathway is active here.
Class: Metabolism > Biosynthesis of other secondary metabolites

## Reactions
- D-Glucose 1-phosphate => dTDP-glucose. dTTP + D-Glucose 1-phosphate <=> Diphosphate + dTDP-glucose (R02328, EC 2.7.7.24). Catalysed by glucose-1-phosphate thymidylyltransferase: rfbA (LK434_02585), rfbA (LK434_02745).
- dTDP-glucose => dTDP-4-oxo-6-deoxy-D-glucose. dTDP-glucose <=> dTDP-4-oxo-6-deoxy-D-glucose + H2O (R06513, EC 4.2.1.46). Catalysed by dTDP-glucose 4,6-dehydratase: rfbB (LK434_02590), rfbB (LK434_02770).
